Ribosome biogenesis in eukaryotes - Halomonas kashgarensis
KEGG pathway hka03008
Organism: Halomonas kashgarensis (Prokaryotes > Bacteria > other Gammaproteobacteria > Halomonas)
Projected from a reference pathway through KEGG orthologs, so not all of it need apply to this organism.
Only part of this genome's gene assignments is listed here.
Class: Genetic Information Processing > Translation

[Genes]
* rnc (R5M92_06375): ribonuclease III [K03685; EC 3.1.26.3]
* orn (R5M92_07190): oligoribonuclease [K13288; EC 3.1.-.-]
